1-deoxy-D-xylulose 5-phosphate biosynthesis in Flavobacterium cucumis

Class: Metabolic intermediate biosynthesis. Proteins placed by automatic annotation (unreviewed entries).

Sub-pathway: 1-deoxy-D-xylulose 5-phosphate from D-glyceraldehyde 3-phosphate and pyruvate
Step 1 of 1: 1-deoxy-D-xylulose-5-phosphate synthase (EC 2.2.1.7). Genes: dxs (SAMN05443547_1046, A0A1M7ZV08)
  D-glyceraldehyde 3-phosphate + pyruvate + H(+) = 1-deoxy-D-xylulose 5-phosphate + CO2 [RHEA:12605]
